Prephenate biosynthesis in Hoskinsella hominis

Class: Metabolic intermediate biosynthesis. Proteins placed by automatic annotation (unreviewed entries).

Sub-pathway: prephenate from chorismate
Step 1 of 1: chorismate mutase (EC 5.4.99.5); prephenate dehydratase (EC 4.2.1.51). Genes: H9Q80_04800 (A0A7G9GR42)
  chorismate = prephenate [RHEA:13897]
  prephenate + H(+) = 3-phenylpyruvate + CO2 + H2O [RHEA:21648]
